Pathway: Meiosis - yeast - Aspergillus fumigatus
KEGG pathway afm04113
Organism: Aspergillus fumigatus (Eukaryotes > Fungi > Ascomycetes > Eurotiomycetes)
The steps and any description are KEGG's general ones. This genome's genes are matched to them by orthology.
Class: Cellular Processes > Cell growth and death

During meiosis, a single round of DNA replication is followed by two rounds of chromosome segregation, called meiosis I and meiosis II. At meiosis I, one pair of sister chromatids recombines with, then segregates from, its homologous pair, while the sister chromatids segregate from each other at meoisis II. In yeast, the switch to enter growth phase or meiosis phase is controlled by nutritional signals. At the onset of meiosis, nutritional signaling pathways converge on transcriptional regulation of Ime1. Ime1 is a transcriptional activator to promote expression of early meiosis-specific genes required for pre-meiotic DNA replication and meiotic recombination. Two of the early meiosis-specific genes, a transcriptional activator, Ndt80, and a CDK2 homolog, Ime2, are required for the transcription of middle meiosis-specific genes, which includes B-type cyclin genes and genes involved in spore wall formation. Polo-like kinase Cdc5, whose expression is activated by Ndt80, is required for the critical step in meiotic progression. Cdc5 regulates sister-kinetochore co-orientation by promoting the localization of Mam1 and Lrs4, components of the co-orientation complex, to kinetochores. Cdc5 also phosphorylates the meiotic cohesin subunit Rec8, which is essential for its cleavage and removal by separase. Moreover, Cdc5 promotes the release of protein phosphatase Cdc14 from the nuclezus, which is required for anaphase I spindle disassembly and exit from meiosis I. The centromeric protein Sgo1 is a key regulator of meiotic chromosome segregation. Sgo1 with PP2A may protect pericentromeric but not arm cohesion of sister chromatids during meiosis I. Sgo1 then disappears at meiosis II to allow sister chromatids to separate.

## Interactions and regulation (reference wiring, genes placed by orthology)
- D-Glucose is linked to AFUA_1G12930 [GNAI]/AFUA_1G13140 [GNAI] (relation type not given).
- AFUA_1G12930 [GNAI]/AFUA_1G13140 [GNAI] activates AFUA_6G08520 [adenylate cyclase].
- AFUA_2G07770 [KRAS]/AFUA_5G11230 [KRAS] activates AFUA_6G08520 [adenylate cyclase].
- AFUA_6G13050 [HORMAD] indirectly inhibits AFUA_2G07690 [SWE1] by phosphorylation.
- AFUA_2G07690 [SWE1] inhibits AFUA_6G07980 [CDC28] by phosphorylation.
- AFUA_4G12670 [HRAD1] binds AFUA_8G02820 [HRAD17].
- AFUA_5G04020 [RAD9] indirectly activates AFUA_6G13160 [CHEK1].
- The complex of AFUA_3G14340 [MAD2] + AFUA_1G13580 [MAD1] inhibits the complex of AFUA_3G05950 [APC1] group (AFUA_3G05950 [APC1], AFUA_2G05210 [APC2], AFUA_2G08620 [APC3], AFUA_1G15710 [APC4], AFUA_3G06200 [APC5], AFUA_5G02590 [APC6], AFUA_5G02440 [APC8], AFUA_1G15770 [APC10], AFUA_7G01380 [APC11]) + AFUA_1G14730 [CDC20].
- AFUA_2G12200 [PKA]/AFUA_5G08570 [PKA] activates AFUA_2G07900 [EFG1] by phosphorylation.
- AFUA_5G09710 [ESP1] inhibits the complex of AFUA_2G14080 [SMC3] + AFUA_3G08260 [SMC1] + AFUA_6G02900 [REC8] + AFUA_2G16080 [STAG1_2] and AFUA_3G12250 [CDC14].
- AFUA_3G12250 [CDC14] indirectly activates AFUA_6G07980 [CDC28].
- AFUA_5G09710 [ESP1] inhibits the complex of AFUA_2G14080 [SMC3] + AFUA_3G08260 [SMC1] + AFUA_6G02900 [REC8] + AFUA_2G16080 [STAG1_2].
- AFUA_2G12200 [PKA]/AFUA_5G08570 [PKA] inhibits AFUA_2G15010 [RIM15] by phosphorylation.
- AFUA_6G07980 [CDC28] activates AFUA_7G04310 [CDC6] by phosphorylation.
- AFUA_7G04310 [CDC6] binds AFUA_1G10720 [ORC1] group (AFUA_1G10720 [ORC1], AFUA_5G08110 [ORC2], AFUA_8G04240 [ORC3], AFUA_2G11170 [ORC4], AFUA_1G02500 [ORC5], AFUA_6G10490 [ORC6]).
- AFUA_1G10720 [ORC1] group binds AFUA_5G02520 [MCM5] group (AFUA_5G02520 [MCM5], AFUA_2G10140 [MCM7], AFUA_2G09060 [MCM4], AFUA_3G14010 [MCM2], AFUA_1G03920 [MCM3], AFUA_5G10890 [MCM6]).
- AFUA_2G13140 [IME2] activates AFUA_2G09890 [NDT80] by phosphorylation.
- The complex of AFUA_5G02560 [PPP2R5] + AFUA_1G05610 [PPP2R1]/AFUA_6G10830 [PPP2C] indirectly activates AFUA_6G02900 [REC8].
- AFUA_1G15310 [CDC45] binds AFUA_5G02520 [MCM5] group.
- The complex of AFUA_3G05540 [CDC7] + AFUA_6G09180 [DBF4] activates AFUA_5G02520 [MCM5] group by phosphorylation.

## Genes
- AFUA_2G10270: TOR pathway phosphatidylinositol 3-kinase TorA, putative [K07203; EC 2.7.11.1]
- AFUA_6G07980: cell division control protein 2 kinase [K04563; EC 2.7.11.22]
- AFUA_2G11520: MFS monosaccharide transporter [K08139]
- AFUA_2G14590: MFS monosaccharide transporter [K08139]
- AFUA_4G00800: MFS monosaccharide transporter [K08139]
- AFUA_5G01160: MFS monosaccharide transporter [K08139]
- AFUA_6G03060: MFS monosaccharide transporter [K08139]
- AFUA_7G00950: MFS monosaccharide transporter [K08139]
- AFUA_2G01700: carbon catabolite derepressing protein kinase Snf1, putative [K12761; EC 2.7.11.1]
- AFUA_1G12930: G protein complex alpha subunit GpaB [K04630]
- AFUA_1G13140: G-protein complex alpha subunit GpaA/FadA [K04630]
- AFUA_2G07770: Ras small monomeric GTPase RasB [K07827]
- AFUA_5G11230: RAS small monomeric GTPase RasA [K07827]
- AFUA_6G08520: adenylate cyclase AcyA [K01768; EC 4.6.1.1]
- AFUA_2G12200: cAMP-dependent protein kinase catalytic subunit PkaC1 [K04345; EC 2.7.11.11]
- AFUA_5G08570: cAMP-dependent protein kinase catalytic subunit, putative [K04345; EC 2.7.11.11]
- AFUA_2G07900: APSES transcription factor StuA [K12763]
- AFUA_2G13140: meiosis induction protein kinase (Ime2) [K12765; EC 2.7.11.1]
- AFUA_7G04310: cell division control protein Cdc6 [K02213]
- AFUA_1G10720: origin recognition complex subunit Orc1 [K02603]
- AFUA_5G08110: origin recognition complex subunit 2 [K02604]
- AFUA_8G04240: origin recognition complex subunit 3 [K02605]
- AFUA_2G11170: origin recognition complex subunit Orc4 [K02606]
- AFUA_1G02500: origin recognition complex subunit Orc5 [K02607]
- AFUA_6G10490: hypothetical protein [K02608]
- AFUA_3G14010: DNA replication licensing factor Mcm2 [K02540; EC 5.6.2.3]
- AFUA_1G03920: DNA replication licensing factor Mcm3 [K02541; EC 5.6.2.3]
- AFUA_2G09060: DNA replication licensing factor Mcm4 [K02212; EC 5.6.2.3]
- AFUA_5G02520: DNA replication licensing factor Mcm5 [K02209; EC 5.6.2.3]
- AFUA_5G10890: DNA replication licensing factor Mcm6 [K02542; EC 5.6.2.3]
- AFUA_2G10140: DNA replication licensing factor Mcm7 [K02210; EC 5.6.2.3]
- AFUA_1G15310: DNA replication initiation factor Cdc45 [K06628]
- AFUA_3G05540: cell cycle protein kinase [K02214; EC 2.7.11.1]
- AFUA_6G09180: G1/S regulator NimO [K02309]
- AFUA_2G15010: serine threonine protein kinase [K12767; EC 2.7.11.36]
- AFUA_5G04070: meiosis-specific topoisomerase Spo11 [K10878]
- AFUA_7G02200: meiotic recombination protein (Dmc1) [K10872]
- AFUA_2G09890: NDT80 / PhoG like DNA-binding family protein [K12769]
- AFUA_3G12250: protein-tyrosine phosphatase [K06639; EC 3.1.3.16, 3.1.3.48]
- AFUA_1G04950: serine/threonine protein phosphatase PP1 [K06269; EC 3.1.3.16]
- AFUA_2G03950: serine/threonine protein phosphatase [K06269; EC 3.1.3.16]
- AFUA_6G13050: meiosis specific protein Hop1 [K12778]
- AFUA_2G07690: protein kinase [K03114; EC 2.7.11.1]
- AFUA_4G12670: DNA repair protein Rad1 [K02830; EC 3.1.11.2]
- AFUA_8G02820: cell cycle checkpoint protein Rad17 [K06662]
- AFUA_5G04020: DNA damage repair protein (Rad9) [K06661]
- AFUA_6G13160: serine/threonine protein kinase [K02216; EC 2.7.11.1]
- AFUA_5G09710: separin [K02365; EC 3.4.22.49]
- AFUA_3G08260: cohesin complex subunit (Psm1) [K06636]
- AFUA_2G14080: chromosome segregation protein SudA [K06669]
- AFUA_6G02900: Rad21/Rec8 N terminal domain protein [K12780]
- AFUA_2G16080: nuclear cohesin complex subunit (Psc3) [K06671]
- AFUA_3G14340: mitotic spindle checkpoint protein (Mad2) [K02537]
- AFUA_1G13580: M protein repeat protein [K06679]
- AFUA_3G05950: 20S cyclosome subunit (APC1/BimE) [K03348]
- AFUA_2G05210: anaphase-promoting complex subunit ApcB [K03349]
- AFUA_2G08620: 20S cyclosome subunit (BimA/Nuc2/Cdc27) [K03350]
- AFUA_1G15710: anaphase-promoting complex component Cut20/Apc4, putative [K03351]
- AFUA_3G06200: anaphase-promoting complex subunit Apc5 [K03352]
- AFUA_5G02590: 20S cyclosome subunit (Cut9/Cdc16) [K03353]
- AFUA_5G02440: 20S cyclosome subunit (APC8) [K03355]
- AFUA_1G15770: anaphase promoting complex subunit 10 (APC10) [K03357]
- AFUA_7G01380: anaphase promoting complex subunit Apc11 [K03358]
- AFUA_1G14730: cell division cycle protein Cdc20 [K03363]
- AFUA_6G08120: checkpoint protein kinase (SldA) [K02178; EC 2.7.11.1]
- AFUA_5G02560: protein phosphatase regulatory subunit (Ssc1) [K11584]
- AFUA_6G10830: protein phosphatase 2A catalytic subunit Pph21, putative [K04382; EC 3.1.3.16]
- AFUA_1G05610: protein phosphotase 2a 65kd regulatory sububit [K03456]

## Compounds on the reference map, across all species
D-Glucose; HCO3-; 3',5'-Cyclic AMP

## Related pathways
- Cell cycle - yeast; Ubiquitin mediated proteolysis
